Nitrogen metabolism in Roseovarius aestuarii CECT 7745
Subsystem of EMBL GEMs Roseovarius aestuarii CECT 7745, a genome-scale metabolic model of Roseovarius aestuarii CECT 7745. It holds 7 reactions and 7 genes.
The model file names no subsystems; reactions are grouped by the subsystem or pathway that their identifiers have in BiGG, VMH, KEGG or MetaCyc, so a group may be only a fragment of its pathway.

reaction | equation | compartment | EC | gene rule | PMID
Agmatine deaminase | Agmatine + H2O -> H+ + Ammonium + N-Carbamoylputrescine | cytosol | 3.5.3.12 | WP_085799244.1 | -
N-carbamoylputrescine amidohydrolase | 2 H+ + 2 H2O + N-Carbamoylputrescine -> Bicarbonate + Ammonium + Putrescine | cytosol | - | - | -
Allantoinase | Allantoin + H2O -> Allantoate + H+ | cytosol | 3.5.2.5 | WP_085798314.1 | -
L-glutamate ferredoxin oxidoreductase | 2-Oxoglutarate + L-Glutamine + 2 H+ + 2 Reduced ferredoxin -> 2 L-Glutamate + 2 Oxidized ferredoxin | cytosol | 1.4.7.1 | WP_085799918.1 | -
GLYCL 2 | CO2 + 5,10-Methylenetetrahydrofolate + NADH + Ammonium -> Glycine + NAD+ + 5,6,7,8-Tetrahydrofolate | cytosol | 2.1.2.10 | WP_085798239.1 or WP_085802103.1 | -
Carboxylic acid dissociation | CO2 + H2O <-> Carbonic acid | cytosol | - | WP_085800329.1 | -
Ureidoglycolate hydrolase | 2 H+ + H2O + (-)-Ureidoglycolate -> CO2 + Glyoxylate + 2 Ammonium | cytosol | 3.5.3.19 | WP_085798315.1 | -

Genes: WP_085799244.1, WP_085798314.1, WP_085799918.1, WP_085798239.1, WP_085802103.1, WP_085800329.1, WP_085798315.1